Organism: Mesorhizobium australicum WSM2073. Proteins placed by automatic annotation (unreviewed entries).

Sub-pathway: N(2)-acetyl-L-ornithine from L-glutamate
Step 1 of 4: amino-acid N-acetyltransferase (EC 2.3.1.1); glutamate N-acetyltransferase (EC 2.3.1.35). Genes: argJ (Mesau_01662, L0KFJ2)
  L-glutamate + acetyl-CoA = N-acetyl-L-glutamate + CoA + H(+) [RHEA:24292]
  N(2)-acetyl-L-ornithine + L-glutamate = N-acetyl-L-glutamate + L-ornithine [RHEA:15349]
Step 2 of 4: acetylglutamate kinase (EC 2.7.2.8). Genes: argB (Mesau_00444, L0KFV2)
  N-acetyl-L-glutamate + ATP = N-acetyl-L-glutamyl 5-phosphate + ADP [RHEA:14629]
Step 3 of 4: N-acetyl-gamma-glutamyl-phosphate reductase (EC 1.2.1.38). Genes: argC (Mesau_04496, L0KS69)
  N-acetyl-L-glutamate 5-semialdehyde + phosphate + NADP(+) = N-acetyl-L-glutamyl 5-phosphate + NADPH + H(+) [RHEA:21588]
Step 4 of 4: acetylornithine transaminase (EC 2.6.1.11). Genes: argD (Mesau_06028, L0KS31)
  N(2)-acetyl-L-ornithine + 2-oxoglutarate = N-acetyl-L-glutamate 5-semialdehyde + L-glutamate [RHEA:18049]

Sub-pathway: carbamoyl phosphate from bicarbonate
Step 1 of 1: carbamoyl-phosphate synthase (glutamine-hydrolyzing) (EC 6.3.5.5). Genes: carA (Mesau_02324, L0KL15)
  hydrogencarbonate + L-glutamine + 2 ATP + H2O = carbamoyl phosphate + L-glutamate + 2 ADP + phosphate + 2 H(+) [RHEA:18633]
  L-glutamine + H2O = L-glutamate + NH4(+) [RHEA:15889]
Step 1 of 1: carbamoyl-phosphate synthase (glutamine-hydrolyzing) (EC 6.3.5.5); carbamoyl-phosphate synthase (ammonia) (EC 6.3.4.16). Genes: carB (Mesau_02306, L0KHD0)
  hydrogencarbonate + L-glutamine + 2 ATP + H2O = carbamoyl phosphate + L-glutamate + 2 ADP + phosphate + 2 H(+) [RHEA:18633]
  hydrogencarbonate + NH4(+) + 2 ATP = carbamoyl phosphate + 2 ADP + phosphate + 2 H(+) [RHEA:18029]

Sub-pathway: L-arginine from L-ornithine and carbamoyl phosphate
Step 2 of 3: argininosuccinate synthase (EC 6.3.4.5). Genes: argG (Mesau_01000, L0KG21)
  L-citrulline + L-aspartate + ATP = 2-(N(omega)-L-arginino)succinate + AMP + diphosphate + H(+) [RHEA:10932]
Step 3 of 3: argininosuccinate lyase (EC 4.3.2.1). Genes: argH (Mesau_01617, L0KI59), argH (Mesau_02722, L0KJD7)
  2-(N(omega)-L-arginino)succinate = fumarate + L-arginine [RHEA:24020]

Pathway: L-arginine biosynthesis (amino-acid biosynthesis) in Mesorhizobium australicum WSM2073.
